Organism: Sphaerotilus hippei. Proteins placed by automatic annotation (unreviewed entries).

Sub-pathway: 3-deoxy-D-manno-octulosonate from D-ribulose 5-phosphate
Step 2 of 3: 3-deoxy-8-phosphooctulonate synthase (EC 2.5.1.55). Genes: kdsA (C7444_107132, A0A318H4T7)
  D-arabinose 5-phosphate + phosphoenolpyruvate + H2O = 3-deoxy-alpha-D-manno-2-octulosonate-8-phosphate + phosphate [RHEA:14053]

Pathway: 3-deoxy-D-manno-octulosonate biosynthesis (carbohydrate biosynthesis) in Sphaerotilus hippei.
